Pyrimidine biosynthesis

Organism: Canis familiaris
Source: Reactome R-CFA-500753; GO: pyrimidine nucleoside biosynthetic process (GO:0046134)

Inferred computationally, by protein orthology, from the curated human pathway; names of forms and residue numbers follow that pathway's proteins.

PMID: 6105839

Part of: Nucleotide biosynthesis

Steps, following the curated links (steps without a link are placed after those that make their inputs):

Reaction 1: CAD hexamer transforms L-Gln to CAP
Reaction: L-Gln + HCO3- + H2O + 2 ATP -> L-Glu + 2 H+ + Pi + CAP + 2 ADP
Location: cytosol
Catalysed by: CAD hexamer, carbamoyl-phosphate synthase (glutamine-hydrolyzing) activity (EC 6.3.5.5)
Where:
  L-Gln = L-glutamine zwitterion
  HCO3- = hydrogencarbonate
  L-Glu = L-glutamate(1-)
  CAP = carbamoyl phosphate(2-)
  CAD hexamer = complex of 6 CAD
PMID: 4684686, 8619816
Followed by: step 2

Reaction 2: CAD hexamer transforms CAP to N-carb-L-Asp
Reaction: L-Asp + CAP -> N-carb-L-Asp + H+ + Pi
Location: cytosol
Catalysed by: CAD hexamer, aspartate carbamoyltransferase activity (EC 2.1.3.2)
Where:
  L-Asp = L-aspartate(1-)
  N-carb-L-Asp = N-carbamoyl-L-aspartate(2-)
PMID: 2995985, 4684686, 8619816
Followed by: step 3

Reaction 3: CAD hexamer dehydrates N-carb-L-Asp to (S)-DHO
Reaction: N-carb-L-Asp + H+ -> H2O + (S)-DHO
Location: cytosol
Catalysed by: CAD hexamer, dihydroorotase activity (EC 3.5.2.3)
Where:
  (S)-DHO = (S)-dihydroorotate
PMID: 8619816
Followed by: step 4

Reaction 4: DHODH:FMN oxidises (S)-DHO to orotate
Reaction: CoQ [mitochondrial inner membrane] + (S)-DHO [cytosol] -> ORO [cytosol] + QH2 [mitochondrial inner membrane]
Catalysed by: DHODH:FMN [mitochondrial inner membrane], dihydroorotate dehydrogenase activity (EC 1.3.5.2)
Where:
  CoQ = coenzyme Q10
  ORO = orotate
  QH2 = ubiquinol
  DHODH:FMN = complex of FMN, DHODH (LOC479668)
PMID: 10889450, 165196, 9693067, 13115431, 6105839
Followed by: step 5

Reaction 5: UMPS dimer transfers phosphoribosyl group to ORO to form OMP
Reaction: ORO + PRPP -> OMP + PPi
Location: cytosol
Catalysed by: UMPS dimer, orotate phosphoribosyltransferase activity (EC 2.4.2.10)
Where:
  PRPP = 5-O-phosphonato-alpha-D-ribofuranosyl diphosphate(5-)
  OMP = orotidine 5'-phosphate(3-)
  UMPS dimer = complex of 2 UMPS
PMID: 8631878, 6893554, 18184586, 9042911
Follows, from another pathway: PRPS1 dimer pyrophosphorylates R5P using dATP (in PRPP biosynthesis); PRPS dimers pyrophosphorylate R5P using ATP (in PRPP biosynthesis)
Followed by: step 6
Leads on, in another pathway, to: PPA1 hydrolyzes pyrophosphate to orthophosphate (in Cytosolic tRNA aminoacylation)

Reaction 6: UMPS dimer decarboxylates OMP to UMP
Reaction: OMP + H+ -> UMP + CO2
Location: cytosol
Catalysed by: UMPS dimer, orotidine-5'-phosphate decarboxylase activity (EC 4.1.1.23)
Where:
  UMP = uridine 5'-monophosphate(2-)
PMID: 8631878, 6893554, 18184586, 9042911
Leads on, in another pathway, to: CMP + ATP => CDP + ADP (in Interconversion of nucleotide di- and triphosphates)

Reaction 7: DHODH:FMN binds DHODH inhibitors
Reaction: DHODH inhibitors [cytosol] + DHODH:FMN [mitochondrial inner membrane] -> DHODH:FMN:DHODH inhibitors [mitochondrial inner membrane]
Where:
  DHODH inhibitors = any of leflunomide, teriflunomide, S312, S416, brequinar, vidofludimus
  leflunomide = leflunomide [Guide to Pharmacology:6825]
  teriflunomide = teriflunomide [Guide to Pharmacology:6844]
  S312 = S312 [Guide to Pharmacology:11163]
  S416 = S416 [Guide to Pharmacology:11164]
  brequinar = brequinar [Guide to Pharmacology:7406]
  vidofludimus = vidofludimus [Guide to Pharmacology:9860]
  DHODH:FMN:DHODH inhibitors = complex of DHODH inhibitors, DHODH:FMN
PMID: 32735689, 32696396, 11053058, 8573583, 32754890, 32494856, 21157651

Genes (3): CAD, LOC479668, UMPS